Organism: Ictidomys tridecemlineatus
Source: Rat Genome Database Pathway Ontology annotations
Evidence codes: ISO sequence orthology

Genes annotated directly (6):
- Ilk (integrin linked kinase): ISO PMID:18772397
- Itga1 (integrin subunit alpha 1): ISO PMID:10536667
- Itga11 (integrin subunit alpha 11): ISO PMID:18772397
- Itga4 (integrin subunit alpha 4): ISO PMID:11782963; ISO PMID:18772397
- Itga8 (integrin subunit alpha 8): ISO PMID:9054500
- Itga9 (integrin subunit alpha 9): ISO PMID:18772397

Pathway: altered integrin mediated signaling pathway
An integrin signaling pathway that deviates from what its normal course should be. Aberrant integrin signaling pathway, alone or in combination with other pathways underlies various diseases. An example is hypertrophic cardiomyopathy that involves integrins and the synergy between integrins and growth factors. Aberrant integrin signaling has also been correlated with tumor progression in several cancers.
Identifier: PW:0000295
Parent terms: is a integrin mediated signaling pathway; is a altered cell adhesion signaling pathway
